Complex: Predicted complex HCN2-HCN4
Organism: Homo sapiens
Complex Portal accession: CPX-19186

Components:
HCN2 (Potassium/sodium hyperpolarization-activated cyclic nucleotide-gated channel 2, UniProt Q9UL51)
HCN4 (Potassium/sodium hyperpolarization-activated cyclic nucleotide-gated channel 4, UniProt Q9Y3Q4)

hu.MAP: huMAP3_04765.1
Evidence: machine learning method evidence used in automatic assertion (ECO:0008004)